Pbr039116.1 targets
Pyrus bretschneideri, PlantRegMap

Method: promoter motif matches that lie in conserved elements or pass the FunTFBS conservation filter

Targets with a functional binding site (FunTFBS) (2):
Pbr032618.1, Pbr035314.1

Targets with a motif in a conserved element (14):
Pbr002540.1, Pbr006595.1, Pbr008163.2, Pbr010256.1, Pbr010273.1, Pbr016568.1, Pbr019050.1, Pbr019663.1, Pbr029884.1, Pbr033508.2, Pbr038190.1, Pbr041238.1, Pbr042361.1, Pbr042670.1
